Organism: Calypte anna. Proteins placed by automatic annotation (unreviewed entries).

Member. Genes: N300_03045 (A0A091J372)
  1D-myo-inositol 3,4-bisphosphate + H2O = 1D-myo-inositol 3-phosphate + phosphate [RHEA:43388]
Member. Genes: N300_03195 (A0A091IX41)
  1D-myo-inositol 1,3,4-trisphosphate + H2O = 1D-myo-inositol 1,3-bisphosphate + phosphate [RHEA:43392]
  1D-myo-inositol 3,4-bisphosphate + H2O = 1D-myo-inositol 3-phosphate + phosphate [RHEA:43388]

Pathway: phosphatidylinositol signaling pathway (signal transduction) in Calypte anna.
